Pentose phosphate pathway in Patiriisocius marinus

Class: Carbohydrate degradation. Proteins placed by automatic annotation (unreviewed entries).

Sub-pathway: D-glyceraldehyde 3-phosphate and beta-D-fructose 6-phosphate from D-ribose 5-phosphate and D-xylulose 5-phosphate (non-oxidative stage)
Step 2 of 3: transaldolase (EC 2.2.1.2). Genes: tal (ULMA_30030, A0A5J4ISD0)
  D-sedoheptulose 7-phosphate + D-glyceraldehyde 3-phosphate = D-erythrose 4-phosphate + beta-D-fructose 6-phosphate [RHEA:17053]

Sub-pathway: D-ribulose 5-phosphate from D-glucose 6-phosphate (oxidative stage)
Step 3 of 3: phosphogluconate dehydrogenase (NADP(+)-dependent, decarboxylating) (EC 1.1.1.44). Genes: ULMA_01850 (A0A5J4J0N9)
  6-phospho-D-gluconate + NADP(+) = D-ribulose 5-phosphate + CO2 + NADPH [RHEA:10116]
